Gibberellin signaling

Organism: Glycine soja
Source: Plant Reactome R-GSO-5679411; GO: gibberellin mediated signaling pathway (GO:0010476)

Inferred computationally, by protein orthology, from the curated rice pathway; names of forms and residue numbers follow that pathway's proteins.

Parent pathway: Hormone signaling, transport, and metabolism

Steps (the source gives no order; links and order are inferred where one step's product is used by another):

(1) GID1 binds GA4
Equation: GA4 [cytosol] + Homologues of GID1 (LOC_Os05g33730) [cytosol] → GA-GID1 complex [nucleoplasm]
Where:
  GA4 = gibberellin A4
  Homologues of GID1 (LOC_Os05g33730) = any of LOC114371206, LOC114399667, LOC114371882, LOC114403407, LOC114390485, LOC114406814
  GA-GID1 complex = complex of GA4, Homologues of GID1 (LOC_Os05g33730)
Followed by: step 3, step 2

(2) Transport of GA-GID1 complex to nucleus
Equation: GA-GID1 complex → GA-GID1 complex
Location: nucleoplasm
Followed by: step 3

(3) GA-GID1 complex binds SLR1/DELLA like
Equation: GA-GID1 complex + Homologues of SLR1 → GID1-GA-DELLA complex
Location: nucleoplasm
Where:
  Homologues of SLR1 = any of LOC114412762, LOC114421564
  GID1-GA-DELLA complex = complex of GA-GID1 complex, Homologues of SLR1

(4) GID1-GA-DELLA/SLR1/GID2 polyubiquitination and degradation
Equation: GID1-GA-DELLA/SLR1/ GID2 [nucleoplasm] → polyubquitination and proteosomal degradation of DELLA/SLR1
Where:
  GID1-GA-DELLA/SLR1/ GID2 = complex of GID1-GA-DELLA complex, Ghost homologue of GID 2 (LOC_Os02g36974)

(5) IDD-like-regulated transcription
Equation: IDD like → IDD induced transcription
Location: nucleoplasm
Positive regulators: Homologues of SLR1
Where:
  IDD like = any of Homologues of IDD like (LOC_Os01g09850), LOC114414664, Homologues of IDD like (LOC_Os01g39110), Homologues of IDD like (LOC_Os04g47860), Homologues of IDD like (LOC_Os08g36390)
  Homologues of IDD like (LOC_Os01g09850) = any of LOC114417930, LOC114422297
  Homologues of IDD like (LOC_Os01g39110) = any of LOC114388604, LOC114373607
  Homologues of IDD like (LOC_Os04g47860) = any of LOC114403540, LOC114402967, LOC114419137, LOC114403268, LOC114371233, LOC114419142, LOC114370718, LOC114401719
  Homologues of IDD like (LOC_Os08g36390) = any of LOC114413754, LOC114412732, LOC114418720, LOC114421537, LOC114368730, LOC114423464

(6) PIF-like-regulated transcription
Equation: Homologues of PIF like (LOC_Os03g56950) → PIF regulated transcription
Location: nucleoplasm
Where:
  Homologues of PIF like (LOC_Os03g56950) = any of LOC114383356, LOC114423311, LOC114397757, LOC114401519

(7) BZR/BES-regulated transcription
Equation: BZR/BES → BZR regulated transcription
Location: nucleoplasm
Inhibited by: Homologues of SLR1
Where:
  BZR/BES = any of Homologues of BES like (LOC_Os07g39220), Homologues of BZR1 (LOC_Os01g10610)
  Homologues of BES like (LOC_Os07g39220) = any of LOC114384723, LOC114414671, LOC114376172, LOC114394110, LOC114408658, LOC114420946
  Homologues of BZR1 (LOC_Os01g10610) = any of LOC114377241, LOC114379307, LOC114379308, LOC114376476

Genes (41): LOC114368730, LOC114370718, LOC114371206, LOC114371233, LOC114371882, LOC114373607, LOC114376172, LOC114376476, LOC114377241, LOC114379307, LOC114379308, LOC114383356, LOC114384723, LOC114388604, LOC114390485, LOC114394110, LOC114397757, LOC114399667, LOC114401519, LOC114401719, LOC114402967, LOC114403268, LOC114403407, LOC114403540, LOC114406814, LOC114408658, LOC114412732, LOC114412762, LOC114413754, LOC114414664, LOC114414671, LOC114417930, LOC114418720, LOC114419137, LOC114419142, LOC114420946, LOC114421537, LOC114421564, LOC114422297, LOC114423311, LOC114423464